# Plant reproduction > fertilization > pollen tube guidance > regulatory protein (MLO)

Organism: Spirodela polyrhiza
Source: MapMan bin assignment (MapMan store resource 545)

Genes assigned to this bin (2):
- spipo17g0033700
- spipo16g0025800

Identifier: 28.3.1.2
Parent bin: Plant reproduction > fertilization > pollen tube guidance
